# RNA biosynthesis > RNA polymerase II-dependent transcription > transcription co-activation > MEDIATOR complex > tail module > component MED14

Organism: Beta vulgaris
Source: MapMan bin assignment (PLAZA 5.0)

Genes assigned to this bin (1):
- EL10Ac4g09148

Identifier: 15.3.4.4.3.4
Parent bin: RNA biosynthesis > RNA polymerase II-dependent transcription > transcription co-activation > MEDIATOR complex > tail module
